# Cell cycle organisation > mitosis and meiosis > sister chromatid separation > cohesin loading > SCC2-SCC4 adherin complex > adherin (SCC4)

Organism: Triticum aestivum
Source: MapMan bin assignment (PLAZA 5.0)

Genes assigned to this bin (3):
- LOC123045231 (sister chromatid cohesion protein SCC4)
- LOC123053066 (sister chromatid cohesion protein SCC4)
- LOC123188970 (sister chromatid cohesion protein SCC4)

Identifier: 13.3.4.2.1.2
Parent bin: Cell cycle organisation > mitosis and meiosis > sister chromatid separation > cohesin loading > SCC2-SCC4 adherin complex
